One subsystem of Path2Models BMID000000141846, a genome-scale metabolic model of Coccidioides immitis (strain RS): 1 reaction and 2 genes.
The model assigns no subsystems; reactions are grouped by the KEGG pathway of their KEGG reaction, so a group may be only a fragment of its pathway. Arrows are two-way because the pipeline did not curate directions.

reaction | equation | compartment | EC | gene rule | PMID
Phosphatidylcholine 2-acylhydrolase | linoleate + 1-acylglycerophosphocholine <=> a 1,2-diacyl-sn-glycero-3-phosphocholine + H2O | intracellular | 3.1.1.4 | CIMG_05408 or CIMG_08841 | -

Genes: CIMG_05408, CIMG_08841

Subsystem: Linoleic acid metabolism